NAD(+) biosynthesis in Ornithorhynchus anatinus

Class: Cofactor biosynthesis. Proteins placed by automatic annotation (unreviewed entries).

Sub-pathway: nicotinamide D-ribonucleotide from 5-phospho-alpha-D-ribose 1-diphosphate and nicotinamide
Step 1 of 1: nicotinamide phosphoribosyltransferase (EC 2.4.2.12). Genes: NAMPT (F6ZPE7)
  beta-nicotinamide D-ribonucleotide + diphosphate = 5-phospho-alpha-D-ribose 1-diphosphate + nicotinamide + H(+) [RHEA:16149]

Sub-pathway: nicotinate D-ribonucleotide from nicotinate
Step 1 of 1: nicotinate phosphoribosyltransferase (EC 6.3.4.21). Genes: NAPRT (A0A6I8NN08)
  5-phospho-alpha-D-ribose 1-diphosphate + nicotinate + ATP + H2O = nicotinate beta-D-ribonucleotide + ADP + phosphate + diphosphate [RHEA:36163]

Sub-pathway: deamido-NAD(+) from nicotinate D-ribonucleotide
Step 1 of 1: nicotinate-nucleotide adenylyltransferase (EC 2.7.7.18); nicotinamide-nucleotide adenylyltransferase (EC 2.7.7.1). Genes: NMNAT1 (K7EED3), NMNAT2 (A0A6I8NWS6)
  nicotinate beta-D-ribonucleotide + ATP + H(+) = deamido-NAD(+) + diphosphate [RHEA:22860]
  beta-nicotinamide D-ribonucleotide + ATP + H(+) = diphosphate + NAD(+) [RHEA:21360]

Sub-pathway: NAD(+) from deamido-NAD(+) (L-Gln route)
Step 1 of 1: NAD(+) synthase (glutamine-hydrolyzing) (EC 6.3.5.1). Genes: NADSYN1 (F7DFI1)
  deamido-NAD(+) + L-glutamine + ATP + H2O = L-glutamate + AMP + diphosphate + NAD(+) + H(+) [RHEA:24384]

Sub-pathway: quinolinate from L-kynurenine
Step 1 of 3: kynurenine 3-monooxygenase (EC 1.14.13.9). Genes: KMO (F6UAQ2)
  L-kynurenine + NADPH + O2 + H(+) = 3-hydroxy-L-kynurenine + NADP(+) + H2O [RHEA:20545]
Step 2 of 3: kynureninase (EC 3.7.1.3). Genes: KYNU (A0A6I8P3F7)
  L-kynurenine + H2O = anthranilate + L-alanine + H(+) [RHEA:16813]
  3-hydroxy-L-kynurenine + H2O = 3-hydroxyanthranilate + L-alanine + H(+) [RHEA:25143]
Step 2 of 3: kynureninase (EC 3.7.1.3). Genes: KYNU (A0A6I8NLP3)
  3-hydroxy-L-kynurenine + H2O = 3-hydroxyanthranilate + L-alanine + H(+) [RHEA:25143]
  L-kynurenine + H2O = anthranilate + L-alanine + H(+) [RHEA:16813]
Step 3 of 3: 3-hydroxyanthranilate 3,4-dioxygenase (EC 1.13.11.6). Genes: HAAO (A0A6I8N862)
  3-hydroxyanthranilate + O2 = (2Z,4Z)-2-amino-3-carboxymuconate 6-semialdehyde [RHEA:17953]

Not placed at a step:
Other members. Genes: QPRT (K7E8A3)
